Organism: Cucumis sativus L.
Source: MapMan bin assignment (PLAZA 5.0)

Genes assigned to this bin (1):
- CsaV3_7G030640

MapMan bin: Cell wall organisation > cutin and suberin > cuticular lipid formation > very-long-chain fatty acyl omega-hydroxylase (CYP86B)
Identifier: 21.9.1.3
Parent bin: Cell wall organisation > cutin and suberin > cuticular lipid formation
